MapMan bin: Lipid metabolism > phytosterol biosynthesis > plant sterol pathway > obtusifoliol 14-alpha demethylase
Species: Oryza sativa Kitaake
Database: MapMan bin assignment (PLAZA 5.0)
Identifier: 5.5.1.2
Parent bin: Lipid metabolism > phytosterol biosynthesis > plant sterol pathway

Genes assigned to this bin (9):
OsKitaake11g149300 OsKitaake05g072400 OsKitaake05g162400 OsKitaake02g010300 OsKitaake05g162500 OsKitaake02g146300 OsKitaake07g134600 OsKitaake07g193900 OsKitaake05g162600
